Pathway: Glycolysis / Gluconeogenesis - Clostridium isatidis
KEGG pathway cia00010
Organism: Clostridium isatidis (Prokaryotes > Bacteria > Clostridia > Clostridium)
Derived from the reference map by orthology, which does not show that the pathway is active here.
Class: Metabolism > Carbohydrate metabolism

[Glycolysis (Embden-Meyerhof pathway), glucose => pyruvate (module M00001, complete in this genome)]
1) alpha-D-Glucose => alpha-D-Glucose 6-phosphate. ATP + alpha-D-Glucose <=> ADP + alpha-D-Glucose 6-phosphate (R01786, EC 2.7.1.2). Catalysed by glucokinase: BEN51_00140.
2) alpha-D-Glucose 6-phosphate <=> D-Fructose 6-phosphate (R13199, EC 5.3.1.9). Catalysed by glucose-6-phosphate isomerase: BEN51_02170.
3) D-Fructose 6-phosphate => D-Fructose 1,6-bisphosphate. ATP + D-Fructose 6-phosphate <=> ADP + D-Fructose 1,6-bisphosphate (R00756, EC 2.7.1.11). Catalysed by 6-phosphofructokinase 1: BEN51_12495; ATP-dependent phosphofructokinase / diphosphate-dependent phosphofructokinase: BEN51_03205, BEN51_06595.
4) D-Fructose 1,6-bisphosphate <=> Glycerone phosphate + D-Glyceraldehyde 3-phosphate (R01068, EC 4.1.2.13). Catalysed by fructose-bisphosphate aldolase, class II: BEN51_08395.
5) Glycerone phosphate <=> D-Glyceraldehyde 3-phosphate. D-Glyceraldehyde 3-phosphate <=> Glycerone phosphate (R01015, EC 5.3.1.1). Catalysed by triosephosphate isomerase (TIM): BEN51_07875.
6) D-Glyceraldehyde 3-phosphate <=> 3-Phospho-D-glyceroyl phosphate. D-Glyceraldehyde 3-phosphate + Orthophosphate + NAD+ <=> 3-Phospho-D-glyceroyl phosphate + NADH + H+ (R01061, EC 1.2.1.12). Catalysed by glyceraldehyde 3-phosphate dehydrogenase (phosphorylating): BEN51_07885.
7) 3-Phospho-D-glyceroyl phosphate <=> 3-Phospho-D-glycerate. ATP + 3-Phospho-D-glycerate <=> ADP + 3-Phospho-D-glyceroyl phosphate (R01512, EC 2.7.2.3). Catalysed by phosphoglycerate kinase: BEN51_07880.
8) 3-Phospho-D-glycerate <=> 2-Phospho-D-glycerate. 2-Phospho-D-glycerate <=> 3-Phospho-D-glycerate (R01518, EC 5.4.2.12). Catalysed by 2,3-bisphosphoglycerate-independent phosphoglycerate mutase: BEN51_07870.
9) 2-Phospho-D-glycerate <=> Phosphoenolpyruvate. 2-Phospho-D-glycerate <=> Phosphoenolpyruvate + H2O (R00658, EC 4.2.1.11). Catalysed by enolase 1/2/3: BEN51_07835.
10) Phosphoenolpyruvate => Pyruvate. ATP + Pyruvate <=> ADP + Phosphoenolpyruvate (R00200, EC 2.7.1.40). Catalysed by pyruvate kinase: BEN51_03070, BEN51_11100, BEN51_12490.

[Further reactions]
* D-Fructose 1,6-bisphosphate => D-Fructose 6-phosphate. D-Fructose 1,6-bisphosphate + H2O <=> D-Fructose 6-phosphate + Orthophosphate (R00762, EC 3.1.3.11). Catalysed by fructose-1,6-bisphosphatase III: BEN51_10895.
* Pyruvate <=> Acetyl-CoA. 2 Reduced ferredoxin + Acetyl-CoA + CO2 + 2 H+ <=> 2 Oxidized ferredoxin + Pyruvate + CoA (R01196, EC 1.2.7.1). Catalysed by pyruvate-ferredoxin/flavodoxin oxidoreductase: BEN51_01650, BEN51_06520, BEN51_07480.
* alpha-D-Glucose <=> beta-D-Glucose (R01602, EC 5.1.3.3). Catalysed by aldose 1-epimerase: BEN51_09175.
* beta-D-Glucose => beta-D-Glucose 6-phosphate. ATP + beta-D-Glucose <=> ADP + beta-D-Glucose 6-phosphate (R01600, EC 2.7.1.2). Catalysed by glucokinase: BEN51_00140.
* alpha-D-Glucose 6-phosphate <=> beta-D-Glucose 6-phosphate (R02739, EC 5.3.1.9). Catalysed by glucose-6-phosphate isomerase: BEN51_02170.
* alpha-D-Glucose 6-phosphate <=> beta-D-Fructose 6-phosphate (R02740, EC 5.3.1.9). Catalysed by glucose-6-phosphate isomerase: BEN51_02170.
* D-Fructose 6-phosphate <=> D-Fructose 1,6-bisphosphate. Diphosphate + D-Fructose 6-phosphate <=> Orthophosphate + D-Fructose 1,6-bisphosphate (R00764, EC 2.7.1.90). Catalysed by ATP-dependent phosphofructokinase / diphosphate-dependent phosphofructokinase: BEN51_03205, BEN51_06595.
* D-Glyceraldehyde 3-phosphate => 3-Phospho-D-glycerate. D-Glyceraldehyde 3-phosphate + NADP+ + H2O <=> 3-Phospho-D-glycerate + NADPH + H+ (R01058, EC 1.2.1.9). Catalysed by glyceraldehyde-3-phosphate dehydrogenase (NADP+): BEN51_01040.
* Pyruvate <=> Phosphoenolpyruvate. ATP + Pyruvate + Orthophosphate <=> AMP + Phosphoenolpyruvate + Diphosphate (R00206, EC 2.7.9.1). Catalysed by pyruvate, orthophosphate dikinase: BEN51_09235.
* (S)-Lactate <=> Pyruvate. (S)-Lactate + NAD+ <=> Pyruvate + NADH + H+ (R00703, EC 1.1.1.27). Catalysed by L-lactate dehydrogenase: BEN51_08745.
* Ethanol <=> Acetaldehyde. Ethanol + NAD+ <=> Acetaldehyde + NADH + H+ (R00754, EC 1.1.1.1). Catalysed by acetaldehyde dehydrogenase / alcohol dehydrogenase: BEN51_05880.
* D-Glucose 1-phosphate <=> alpha-D-Glucose 6-phosphate (R00959, EC 5.4.2.2). Catalysed by phosphoglucomutase: BEN51_03840.
* D-Glucose => alpha-D-Glucose 6-phosphate. Protein N(pi)-phospho-L-histidine + D-Glucose <=> Protein histidine + alpha-D-Glucose 6-phosphate (R02738, EC 2.7.1.199). Catalysed by sugar PTS system EIIA component: BEN51_12965; glucose PTS system EIICB or EIICBA component: BEN51_13215; maltose/glucose PTS system EIICB component: BEN51_07140, BEN51_10325, BEN51_10355; glucose PTS system EIICBA or EIICB component: BEN51_01715, BEN51_11180.
* Salicin => Salicin 6-phosphate. Protein N(pi)-phospho-L-histidine + Salicin <=> Protein histidine + Salicin 6-phosphate (R04394, EC 2.7.1.-). Catalysed by sugar PTS system EIIA component: BEN51_12965.
* Salicin 6-phosphate => beta-D-Glucose 6-phosphate. Salicin 6-phosphate + H2O <=> Salicyl alcohol + beta-D-Glucose 6-phosphate (R05134, EC 3.2.1.86). Catalysed by 6-phospho-beta-glucosidase: BEN51_00190; 6-phospho-beta-glucosidase: BEN51_02570, BEN51_07065, BEN51_07285, BEN51_10150, BEN51_10165, BEN51_10300, BEN51_10725, BEN51_13185.
* Arbutin => Arbutin 6-phosphate. Protein N(pi)-phospho-L-histidine + Arbutin <=> Protein histidine + Arbutin 6-phosphate (R05132, EC 2.7.1.-). Catalysed by sugar PTS system EIIA component: BEN51_12965.
* Arbutin 6-phosphate => beta-D-Glucose 6-phosphate. Arbutin 6-phosphate + H2O <=> Hydroquinone + beta-D-Glucose 6-phosphate (R05133, EC 3.2.1.86). Catalysed by 6-phospho-beta-glucosidase: BEN51_00190; 6-phospho-beta-glucosidase: BEN51_02570, BEN51_07065, BEN51_07285, BEN51_10150, BEN51_10165, BEN51_10300, BEN51_10725, BEN51_13185.

[Modules complete in this genome]
* Glycolysis, core module involving three-carbon compounds (M00002)
* Glycolysis (Embden-Meyerhof pathway), glucose => pyruvate (M00001)
* Pyruvate oxidation, pyruvate => acetyl-CoA (M00307)
